Methionine Metabolism in Microcystis aeruginosa NIES 843
Subsystem of EMBL GEMs Microcystis aeruginosa NIES 843, a genome-scale metabolic model of Microcystis aeruginosa NIES 843. It holds 13 reactions and 11 genes.
The model file names no subsystems; reactions are grouped by the subsystem or pathway that their identifiers have in BiGG, VMH, KEGG or MetaCyc, so a group may be only a fragment of its pathway.

- O2 + 1 2 dihydroxy 3 keto 5 methylthiopentene → Formate + 2-keto-4-methylthiobutyrate in the cytosol. 1 2 dihydroxy 3 keto 5 methylthiopentene dioxygenase  2 keto 4 methylthiobutyrate, encoded by WP_012267195.1.
- Acetyl-CoA + L-Homoserine ⇌ Coenzyme A + O Acetyl L homoserine in the cytosol. Homoserine O trans acetylase (EC 2.3.1.31), encoded by WP_012267575.1 or WP_080507046.1.
- Hydrogen sulfide + O Acetyl L homoserine → Acetate + H+ + L-Homocysteine in the cytosol. O acetylhomoserine  thiol  lyase (EC 2.5.1.49), encoded by WP_012267575.1.
- S-Adenosyl-L-homocysteine + H2O ⇌ Adenosine + L-Homocysteine in the cytosol. Adenosylhomocysteinase (EC 3.3.1.1), encoded by WP_002795864.1.
- 5-Methyltetrahydrofolate + L-Homocysteine → H+ + L-Methionine + 5,6,7,8-Tetrahydrofolate in the cytosol. Methionine synthase (EC 2.1.1.13), encoded by WP_012265356.1.
- ATP + H2O + L-Methionine → S-Adenosyl-L-methionine + Phosphate + Diphosphate in the cytosol. Methionine adenosyltransferase (EC 2.5.1.6), encoded by WP_012267167.1.
- S-Adenosyl-L-methionine + Cytosine ⇌ S-Adenosyl-L-homocysteine + H+ + 5-Methylcytosine in the cytosol. Cytosine 5 methyltransferase (EC 2.1.1.37), encoded by WP_012268063.1.
- Hydrogen peroxide + L-Methionine → H2O + L-Methionine Sulfoxide in the cytosol. Methionine oxidation (spontaneous), spontaneous (no gene).
- L-Methionine Sulfoxide + Reduced thioredoxin → H2O + L-Methionine + Oxidized thioredoxin in the cytosol. L-methionine-S-oxide reductase (EC 1.8.4.14), encoded by WP_012267843.1 or (WP_012265058.1 and WP_080507059.1).
- Hydrogen peroxide + L-Methionine → H2O + L-methionine-R-sulfoxide in the cytosol. Methionine oxidation 2 (spontaneous), spontaneous (no gene).
- L-methionine-R-sulfoxide + Reduced thioredoxin → H2O + L-Methionine + Oxidized thioredoxin in the cytosol. L-methionine-R-sulfoxide reductase (EC 1.8.4.14), encoded by WP_004163453.1 or (WP_004163453.1 and WP_080507059.1).
- L-Homoserine + Succinyl-CoA → Coenzyme A + O-Succinyl-L-homoserine in the cytosol. Homoserine O-succinyltransferase (EC 2.3.1.46), no gene assigned.
- Hydrogen sulfide + O-Succinyl-L-homoserine → H+ + L-Homocysteine + Succinate in the cytosol. O-succinylhomoserine lyase (H2S) (EC 2.5.1.48), encoded by WP_012267575.1.